One subsystem of AGORA2 Staphylococcus saprophyticus subsp saprophyticus KACC 16562, a genome-scale metabolic model of Staphylococcus saprophyticus subsp saprophyticus KACC 16562, version 2.01: 20 reactions and 14 genes.

- 2-Demethylmenaquinone 8 + S-Adenosyl-L-methionine -> S-Adenosyl-L-homocysteine + H+ + Menaquinone 8 in the cytosol. S-adenosylmethione:2-demthylmenaquinone methyltransferase (menaquinone 8), encoded by SSME_RS00375 or SSME_RS00930.
- S-Adenosyl-L-methionine + Demethylphylloquinone <-> S-Adenosyl-L-homocysteine + H+ + phylloquinone in the cytosol. 2-heptaprenyl-1,4-naphthoquinone methyltransferase (EC 2.1.1.163) (EC 2.1.1.-), encoded by (SSME_RS00375 or SSME_RS00930) or SSME_RS00930.
- chorismate -> 4-hydroxybenzoate + Pyruvate in the cytosol. Chorismate pyruvate lyase (EC 4.1.3.40), no gene assigned.
- 4-hydroxybenzoate + all-trans-Octaprenyl diphosphate -> 3-Octaprenyl-4-hydroxybenzoate + Diphosphate in the cytosol. Hydroxybenzoate octaprenyltransferase (EC 2.5.1.39), no gene assigned.
- 3-Octaprenyl-4-hydroxybenzoate + H+ -> 2-Octaprenylphenol + CO2 in the cytosol. Octaprenyl-hydroxybenzoate decarboxylase (EC 4.1.1.-), no gene assigned.
- 2-Octaprenylphenol + 2 ATP + 3 H2O + NAD+ -> 2-Octaprenyl-6-hydroxyphenol + 2 ADP + 3 H+ + NADH + 2 phosphate in the cytosol. 2-Octaprenylphenol hydroxylase (anaerobic), no gene assigned.
- 2-Octaprenyl-6-hydroxyphenol + S-Adenosyl-L-methionine -> 2-Octaprenyl-6-methoxyphenol + S-Adenosyl-L-homocysteine + H+ in the cytosol. 2-octaprenyl-6-hydroxyphenol methylase (EC 2.1.1.222, 2.1.1.64), no gene assigned.
- 2-Octaprenyl-6-methoxyphenol + 2 ATP + 3 H2O + NAD+ -> 2-Octaprenyl-6-methoxy-1,4-benzoquinol + 2 ADP + 3 H+ + NADH + 2 phosphate in the cytosol. 2-octaprenyl-6-methoxyphenol hydroxylase (anaerobic) (EC 1.14.13.-), no gene assigned.
- 2-Octaprenyl-6-methoxy-1,4-benzoquinol + S-Adenosyl-L-methionine -> 2-Octaprenyl-3-methyl-6-methoxy- 1,4-benzoquinol + S-Adenosyl-L-homocysteine + H+ in the cytosol. 2-Octaprenyl-6-methoxy-benzoquinol methylase (EC 2.1.1.201), no gene assigned.
- 2-Octaprenyl-3-methyl-6-methoxy- 1,4-benzoquinol + 2 ATP + 3 H2O + NAD+ -> 2-Octaprenyl-3-methyl-5-hydroxy-6-methoxy-1,4-benzoquinol + 2 ADP + 3 H+ + NADH + 2 phosphate in the cytosol. 2-Octaprenyl-3-methyl-6-methoxy-1,4-benzoquinol hydroxylase (anaerobic) (EC 1.14.13.-), no gene assigned.
- 2-Octaprenyl-3-methyl-5-hydroxy-6-methoxy-1,4-benzoquinol + S-Adenosyl-L-methionine -> S-Adenosyl-L-homocysteine + H+ + Ubiquinol-8 in the cytosol. 3-Dimethylubiquinonol 3-methyltransferase (EC 2.1.1.64), no gene assigned.
- chorismate <-> Isochorismate in the cytosol. isochorismate synthase (EC 5.4.99.6), encoded by SSME_RS09455 or (SSME_RS09455 or WP_002483728.1) or (SSME_RS09455 or WP_002483728.1).
- 2-Oxoglutarate + H+ + Isochorismate -> 2-Succinyl-5-enolpyruvyl-6-hydroxy-3-cyclohexene-1-carboxylate + CO2 in the cytosol. 2-succinyl-5-enolpyruvyl-6-hydroxy-3-cyclohexene-1-carboxylic-acid synthase (EC 2.2.1.9), encoded by SSME_RS09450.
- 2-Succinyl-5-enolpyruvyl-6-hydroxy-3-cyclohexene-1-carboxylate -> 2-Succinyl-6-hydroxy-2,4-cyclohexadiene-1-carboxylate + Pyruvate in the cytosol. 2-succinyl-6-hydroxy-2,4-cyclohexadiene-1-carboxylate synthase (EC 4.2.99.20), encoded by SSME_RS09445 or WP_037538861.1.
- 2-Succinyl-6-hydroxy-2,4-cyclohexadiene-1-carboxylate -> H2O + o-Succinylbenzoate in the cytosol. O-succinylbenzoate-CoA synthase (EC 4.2.1.-), encoded by WP_037538159.1_B or SSME_RS05380 or SSME_RS04955 or WP_037538159.1_A.
- ATP + CoA + o-Succinylbenzoate -> AMP + Diphosphate + O-Succinylbenzoyl-CoA in the cytosol. o-succinylbenzoate-CoA ligase (EC 6.2.1.26), encoded by SSME_RS04950 or SSME_RS05375.
- H+ + O-Succinylbenzoyl-CoA -> 1,4-Dihydroxy-2-naphthoyl-CoA + H2O in the cytosol. 1,4-dihydroxy-2-naphthoyl-CoA synthase, encoded by SSME_RS09440.
- O-Succinylbenzoyl-CoA -> CoA + 1,4-Dihydroxy-2-naphthoate in the cytosol. naphthoate synthase (EC 4.1.3.36), encoded by SSME_RS09440.
- 1,4-Dihydroxy-2-naphthoate + H+ + all-trans-Octaprenyl diphosphate -> 2-Demethylmenaquinol 8 + CO2 + Diphosphate in the cytosol. 1,4-dihydroxy-2-naphthoate octaprenyltransferase (EC 2.5.1.74), no gene assigned.
- 2-Demethylmenaquinol 8 + S-Adenosyl-L-methionine -> S-Adenosyl-L-homocysteine + H+ + Menaquinol 8 in the cytosol. S-adenosylmethione:2-demthylmenaquinole methyltransferase (menaquinone 8) (EC 2.1.1.163), no gene assigned.

Subsystem: Ubiquinone and other terpenoid-quinone biosynthesis